Pathway: D-Amino acid metabolism - Lachnospiraceae bacterium KM106-2
KEGG pathway lbx00470
Organism: Lachnospiraceae bacterium KM106-2 (Prokaryotes > Bacteria > Clostridia > unclassified Lachnospiraceae)
Genes are placed on KEGG's reference pathway by orthology. The organism may not use every step.
Class: Metabolism > Metabolism of other amino acids

## Reactions
- L-Alanine <=> D-Alanine (R00401, EC 5.1.1.1). Catalysed by alanine racemase: lbkm_2164, lbkm_2476.
- D-Alanine => D-Alanyl-D-alanine. ATP + 2 D-Alanine <=> ADP + Orthophosphate + D-Alanyl-D-alanine (R01150, EC 6.3.2.4). Catalysed by D-alanine-D-alanine ligase: lbkm_3240.
- L-Aspartate <=> D-Aspartate (R00491, EC 5.1.1.13). Catalysed by aspartate racemase: lbkm_2260.
- D-Glutamine => D-Glutamate. D-Glutamine + H2O <=> D-Glutamate + Ammonia (R01579, EC 3.5.1.2). Catalysed by glutaminase: lbkm_2457.
- D-Glutamate => UDP-N-acetylmuramoyl-L-alanyl-D-glutamate. ATP + UDP-N-acetylmuramoyl-L-alanine + D-Glutamate <=> ADP + Orthophosphate + UDP-N-acetylmuramoyl-L-alanyl-D-glutamate (R02783, EC 6.3.2.9). Catalysed by UDP-N-acetylmuramoylalanine--D-glutamate ligase: lbkm_1695.
- L-Glutamate <=> D-Glutamate (R00260, EC 5.1.1.3). Catalysed by glutamate racemase: lbkm_1923.
- LL-2,6-Diaminoheptanedioate <=> meso-2,6-Diaminoheptanedioate (R02735, EC 5.1.1.7). Catalysed by diaminopimelate epimerase: lbkm_1720, lbkm_4185.
- meso-2,6-Diaminoheptanedioate => L-Lysine. meso-2,6-Diaminoheptanedioate <=> L-Lysine + CO2 (R00451, EC 4.1.1.20). Catalysed by diaminopimelate decarboxylase: lbkm_3687.
